Vitamins and Cofactor Biosynthesis in Salimicrobium halophilum DSM 4771
Subsystem of EMBL GEMs Salimicrobium halophilum DSM 4771, a genome-scale metabolic model of Salimicrobium halophilum DSM 4771. It holds 6 reactions and 4 genes.
The model file names no subsystems; reactions are grouped by the subsystem or pathway that their identifiers have in BiGG, VMH, KEGG or MetaCyc, so a group may be only a fragment of its pathway.

1. Acyl Carrier Protein Synthase (ACPS), EC 3.6.1.-
   CoA + H2O => 2 H+ + Pantetheine 4'-phosphate + Adenosine 3',5'-bisphosphate  (cytosol)
   Genes: WP_093192177.1

2. Hydroxymethylpyrimidine kinase (CTP) (HMPK2)
   4-Amino-5-hydroxymethyl-2-methylpyrimidine + CTP => 4-Amino-2-methyl-5-phosphomethylpyrimidine + CDP + H+  (cytosol)
   Genes: WP_093192494.1

3. Hydroxymethylpyrimidine kinase (UTP) (HMPK3)
   4-Amino-5-hydroxymethyl-2-methylpyrimidine + UTP => 4-Amino-2-methyl-5-phosphomethylpyrimidine + H+ + UDP  (cytosol)
   Genes: WP_093192494.1

4. Hydroxymethylpyrimidine kinase (GTP) (HMPK4)
   4-Amino-5-hydroxymethyl-2-methylpyrimidine + GTP => 4-Amino-2-methyl-5-phosphomethylpyrimidine + GDP + H+  (cytosol)
   Genes: WP_093192494.1

5. 5,10-methylenetetrahydrofolate reductase (FADH2) (MTHFR), EC 1.7.99.5
   FADH2 + H+ + 5,10-Methylenetetrahydrofolate => 5-Methyltetrahydrofolate + FAD  (cytosol)
   Genes: WP_093193623.1

6. Phosphopantothenate-cysteine ligase (PPNCL), EC 6.3.2.5
   D-4'-Phosphopantothenate + CTP + L-Cysteine => N-((R)-4-Phosphopantothenoyl)-L-cysteine + CDP + H+ + Phosphate  (cytosol)
   Genes: WP_093191821.1